Organism: Streptomyces aquilus. Proteins placed by automatic annotation (unreviewed entries).

Sub-pathway: isopentenyl diphosphate from 1-deoxy-D-xylulose 5-phosphate
Step 1 of 6: 1-deoxy-D-xylulose-5-phosphate reductoisomerase (EC 1.1.1.267). Genes: dxr (EJC51_34615, A0A3S9I8T5)
  2-C-methyl-D-erythritol 4-phosphate + NADP(+) = 1-deoxy-D-xylulose 5-phosphate + NADPH + H(+) [RHEA:13717]
Step 2 of 6: 2-C-methyl-D-erythritol 4-phosphate cytidylyltransferase (EC 2.7.7.60). Genes: ispD (EJC51_17065, A0A3Q9BZV2), ispD (EJC51_23140, A0A3S9I2Z9)
  2-C-methyl-D-erythritol 4-phosphate + CTP + H(+) = 4-CDP-2-C-methyl-D-erythritol + diphosphate [RHEA:13429]
Step 3 of 6: 4-(cytidine 5'-diphospho)-2-C-methyl-D-erythritol kinase (EC 2.7.1.148). Genes: ispE (EJC51_21450, A0A3S9I250)
  4-CDP-2-C-methyl-D-erythritol + ATP = 4-CDP-2-C-methyl-D-erythritol 2-phosphate + ADP + H(+) [RHEA:18437]
Step 4 of 6: 2-C-methyl-D-erythritol 2,4-cyclodiphosphate synthase (EC 4.6.1.12). Genes: ispF (EJC51_23135, A0A3Q9C019)
  4-CDP-2-C-methyl-D-erythritol 2-phosphate = 2-C-methyl-D-erythritol 2,4-cyclic diphosphate + CMP [RHEA:23864]
Step 5 of 6: (E)-4-hydroxy-3-methylbut-2-enyl-diphosphate synthase (flavodoxin) (EC 1.17.7.3). Genes: ispG (EJC51_39505, A0A3Q9C4L3), ispG (EJC51_34625, A0A3S9I8S9)
  (2E)-4-hydroxy-3-methylbut-2-enyl diphosphate + oxidized [flavodoxin] + H2O + 2 H(+) = 2-C-methyl-D-erythritol 2,4-cyclic diphosphate + reduced [flavodoxin] [RHEA:43604]
Step 6 of 6: 4-hydroxy-3-methylbut-2-enyl diphosphate reductase (EC 1.17.7.4). Genes: ispH (EJC51_31260, A0A3Q9BZI4)
  isopentenyl diphosphate + 2 oxidized [2Fe-2S]-[ferredoxin] + H2O = (2E)-4-hydroxy-3-methylbut-2-enyl diphosphate + 2 reduced [2Fe-2S]-[ferredoxin] + 2 H(+) [RHEA:24488]
  dimethylallyl diphosphate + 2 oxidized [2Fe-2S]-[ferredoxin] + H2O = (2E)-4-hydroxy-3-methylbut-2-enyl diphosphate + 2 reduced [2Fe-2S]-[ferredoxin] + 2 H(+) [RHEA:24825]

Pathway: isopentenyl diphosphate biosynthesis via DXP pathway (isoprenoid biosynthesis) in Streptomyces aquilus.
